CMP-3-deoxy-D-manno-octulosonate biosynthesis in Xenorhabdus szentirmaii DSM 16338

Class: Nucleotide-sugar biosynthesis. Proteins placed by automatic annotation (unreviewed entries).

Sub-pathway: CMP-3-deoxy-D-manno-octulosonate from 3-deoxy-D-manno-octulosonate and CTP
Step 1 of 1: 3-deoxy-manno-octulosonate cytidylyltransferase (EC 2.7.7.38). Genes: kdsB (XSR1_220023, W1IYD1)
  3-deoxy-alpha-D-manno-oct-2-ulosonate + CTP = CMP-3-deoxy-beta-D-manno-octulosonate + diphosphate [RHEA:23448]
